One subsystem of Gut microbiome atlas model msp_0770, a genome-scale metabolic model of unclassified Lachnoclostridium (metagenomic species pangenome msp_0770): 16 reactions.
The model file names no subsystems; reactions are grouped by the subsystem or pathway that their identifiers have in BiGG, VMH, KEGG or MetaCyc, so a group may be only a fragment of its pathway.

reaction | equation | compartment | EC | gene rule | PMID
UDPglucose:NAD+ oxidoreductase | H2O + 2 NAD + UDP-glucose => 2 NADH + 3 H+ + UDPglucuronate | cytosol | 1.1.1.22 | - | -
D-xylose:NADP+ 1-oxidoreductase | NADP + Xylose <=> NADPH + H+ + D-Xylonolactone | cytosol | 1.1.1.179 | - | -
D-Altronate hydro-lyase | D-Altronate => H2O + 2-keto-3-deoxygluconate | cytosol | 4.2.1.7 | - | -
ATP:L-rhamnulose 1-phosphotransferase | ATP + L-Lyxulose <=> ADP + L-Xylulose 1-phosphate | cytosol | 2.7.1.5 | - | -
L-Xylulose 1-phosphate lactaldehyde-lyase | L-Xylulose 1-phosphate => Glycerone-phosphate + Glycolaldehyde | cytosol | 4.1.2.19 | - | -
D-Mannonate:NAD+ 5-oxidoreductase | NAD + D-Mannonate <=> NADH + H+ + D-Fructuronate | cytosol | 1.1.1.57 | - | -
D-Glucuronate ketol-isomerase | Glucuronate <=> D-Fructuronate | cytosol | 5.3.1.12 | - | -
D-Altronate:NAD+ 3-oxidoreductase | NAD + D-Altronate <=> NADH + H+ + D-Tagaturonate | cytosol | 1.1.1.58 | - | -
D-Galacturonate ketol-isomerase | D-Galacturonate <=> D-Tagaturonate | cytosol | 5.3.1.12 | - | -
3-Dehydro-L-gulonate:NAD+ 2-oxidoreductase | NADH + H+ + 2,3-Dioxo-L-gulonate => NAD + 3-Dehydro-L-gulonate | cytosol | 1.1.1.130 | - | -
3-Dehydro-L-gulonate:NADP+ 2-oxidoreductase | NADPH + H+ + 2,3-Dioxo-L-gulonate => NADP + 3-Dehydro-L-gulonate | cytosol | 1.1.1.130 | - | -
5-Dehydro-4-deoxy-D-glucuronate ketol-isomerase | 5-Dehydro-4-deoxy-D-glucuronate <=> 2,5-Diketo-3-deoxy-D-gluconate | cytosol | 5.3.1.17 | - | -
2-Dehydro-3-deoxy-D-gluconate:NAD+ 5-oxidoreductase | NADH + H+ + 2,5-Diketo-3-deoxy-D-gluconate => NAD + 2-keto-3-deoxygluconate | cytosol | 1.1.1.125, 1.1.1.127 | - | -
D-mannonate hydro-lyase | D-Mannonate => H2O + 2-keto-3-deoxygluconate | cytosol | 4.2.1.8 | - | -
rxn05122 | H2O + Digalacturonate => 2 D-Galacturonate | cytosol | 3.2.1.67 | - | -
beta-D-Glucuronoside glucuronosohydrolase | H2O + Glucuronide => Alcohol + Glucuronate | cytosol | 3.2.1.31 | - | -

Subsystem: Pentose and glucuronate interconversions